A KEGG organism pathway
Organism: Streptomyces gardneri (Prokaryotes > Bacteria > Actinomycetota > Streptomyces)
Projected from a reference pathway through KEGG orthologs, so not all of it need apply to this organism.

Reactions
* Aminofructose 6-phosphate => Iminoerythrose 4-phosphate. Aminofructose 6-phosphate + D-Ribose 5-phosphate <=> Iminoerythrose 4-phosphate + Sedoheptulose 7-phosphate (R06590, EC 2.2.1.1). Catalysed by transketolase: H4W23_09745.

Other genes on the map
* H4W23_35890: 3-hydroxyacyl-CoA dehydrogenase family protein [K16024]
* H4W23_35895: acyl carrier protein [K16025]
* H4W23_35900: acyl-CoA dehydrogenase family protein [K16026; EC 1.2.99.11]
* H4W23_35905: HAD-IIIC family phosphatase [K16027]
* H4W23_35915: class I SAM-dependent methyltransferase [K16028]

The pathway described above: Biosynthesis of ansamycins - Streptomyces gardneri
KEGG pathway sgx01051
Class: Metabolism > Metabolism of terpenoids and polyketides
